EMBL GEMs Chryseobacterium arachidis DSM 27619, a genome-scale metabolic model of Chryseobacterium arachidis DSM 27619: subsystems with one or two reactions
The model file names no subsystems; reactions are grouped by the subsystem or pathway that their identifiers have in BiGG, VMH, KEGG or MetaCyc, so a group may be only a fragment of its pathway.

Ubiquinone and other terpenoid-quinone biosynthesis
- 2-Oxoglutarate + H+ + Isochorismate → 2-Succinyl-6-hydroxy-2,4-cyclohexadiene-1-carboxylate + CO2 + Pyruvate in the cytosol. 2 succinyl 6 hydroxy 2 4 cyclohexadiene 1 carboxylate synthase (EC 2.2.1.9, 2.5.1.64, 4.1.1.71), encoded by WP_072963647.1.

PHAs Metabolism
- (R)-3-Hydroxydecanoyl-[acyl-carrier protein] + CoA ⇌ Acyl carrier protein + (R)-Hydroxydecanoyl-CoA in the cytosol. 3 Hydroxyacyl ACPCoA Transacylase, no gene assigned.
- 3-Oxodecanoyl-CoA + H+ + NADPH ⇌ NADP+ + (R)-Hydroxydecanoyl-CoA in the cytosol. 3R  3 Hydroxyacyl CoANADP oxidoreductase (EC 1.1.1.36), encoded by WP_072959552.1.

Benzoate degradation
- CoA + 3-Oxoadipyl-CoA → Acetyl-CoA + Succinyl-CoA in the cytosol. 3-oxoadipyl-CoA thiolase (EC 2.3.1.174), encoded by WP_072953343.1.

Urea cycle and metabolism of amino groups
- 4-Aminobutanal + H2O + NADP+ → 4-Aminobutanoate + 2 H+ + NADPH in the cytosol. 4-Aminobutyraldehyde:NAD+ oxidoreductase (EC 1.2.1.3), encoded by WP_072958668.1.

Carbohydrate Metabolism
- (S)-2-Acetolactate + H+ → CO2 + R Acetoin in the cytosol. Acetolactate decarboxylase (EC 4.1.1.5), no gene assigned.

Propanoate metabolism
- ATP + CoA + Propionate (n-C3:0) → AMP + Propanoyl-CoA + Diphosphate in the cytosol. Acetyl-CoA synthase (propionate) (EC 6.2.1.17), encoded by WP_072953154.1.

Nucleotides and nucleic acids
- ATP + Deoxycytidine → ADP + DCMP + H+ in the cytosol. Deoxycytidine kinase (EC 2.7.1.145, 2.7.1.213, 2.7.1.74), encoded by WP_072960753.1.
- 2 H2O + O2 + Urate → Allantoin + CO2 + Hydrogen peroxide in the cytosol. Uricase (EC 1.7.3.3), encoded by WP_072959626.1.

Nucleotides
- DAMP + DATP ⇌ 2 DADP in the cytosol. Adenylate kinase (d form), encoded by WP_039364831.1.
- ATP + H+ + Sulfate → Adenosine 5'-phosphosulfate + Diphosphate in the cytosol. Sulfate adenylyltransferase (EC 2.7.7.4), encoded by WP_072952999.1 and WP_072953000.1.

Coenzymes and prosthetic groups
- 5-amino-1-(5-phospho-D-ribosyl)imidazole + H2O → 4-Amino-5-hydroxymethyl-2-methylpyrimidine + Glycolaldehyde + 0.5 O2 + Phosphate in the cytosol. 4 amino 5 hydroxymethyl 2 methylpyrimidine synthetase, encoded by WP_072958307.1.

IMP Biosynthesis
- 5-amino-1-(5-phospho-D-ribosyl)imidazole + CO2 ⇌ 5-amino-1-(5-phospho-D-ribosyl)imidazole-4-carboxylate + H+ in the cytosol. Phosphoribosylaminoimidazole carboxylase (EC 4.1.1.21), encoded by WP_072952788.1 and WP_072952790.1.

TCA cycle
- NAD+ + Dihydrolipoamide → H+ + NADH + Lipoamide in the cytosol. Pyruvate dehydrogenase (dihydrolipoamide dehydrogenase) reversible (EC 1.8.1.4), encoded by WP_072956348.1 or WP_072963213.1.
- 2-Oxoglutarate + H+ + Lipoamide ⇌ CO2 + S Succinyldihydrolipoamide in the cytosol. Oxoglutarate dehydrogenase (lipoamide) (EC 1.2.4.2), encoded by WP_072956213.1.

Glycerolipid metabolism
- D-Glyceraldehyde + H+ + NADPH → Glycerol + NADP+ in the cytosol. Alcohol dehydrogenase  glycerol  NADP (EC 1.1.1.72), encoded by WP_072959826.1.
- D-Glyceraldehyde + H2O + NAD+ → (R)-Glycerate + 2 H+ + NADH in the cytosol. D-Glyceraldehyde dehydrogenase (EC 1.2.1.3), encoded by WP_072956190.1 or WP_072958668.1.

Redox Metabolism
- Formaldehyde + H2O + NAD+ → Formate + 2 H+ + NADH in the cytosol. Aldehyde dehydrogenase  formaldehyde  NAD (EC 1.2.1.46), encoded by WP_072955448.1.

Tryptophan metabolism
- H2O + NAD+ + Indole 3 acetaldehyde → 2 H+ + NADH + Indole 3 acetate in the cytosol. Aldehyde dehydrogenase (indole-3-acetaldehyde, NAD) (EC 1.2.1.3), encoded by WP_072956190.1.
- 2-Oxoglutarate + L-Tryptophan ⇌ L-Glutamate + Indolepyruvate in the cytosol. Tryptophan transaminase (EC 2.6.1.27), encoded by WP_072964206.1.

Starch metabolism
- 199 H2O + Amylose (n=300 repeat units, alpha-1,4-glc) → 100 D-Glucose + 100 Maltose in the extracellular space. Amylose hydrolysis by alpha-1,4-amylase, encoded by WP_072953098.1.

Phenylalanine, tyrosine and tryptophan biosynthesis
- Chorismate + Ammonium → Anthranilate + H+ + H2O + Pyruvate in the cytosol. Anthranilate synthase 2 (EC 4.1.3.27), encoded by WP_072953029.1 and WP_072953281.1.

cyanophycin metabolism
- 2 H2O + Cyanophycin (multi-Larginyl-poli [L--aspartic acid]) polimer (n+2) → L-Arginine + L-Aspartate + Cyanophycin (multi-Larginyl-poli [L--aspartic acid]) polimer (n) in the cytosol. Cyanophycinase, encoded by WP_072957099.1.
- L-Arginine + L-Aspartate + 2 ATP + Cyanophycin (multi-Larginyl-poli [L--aspartic acid]) polimer (n) → 2 ADP + 2 H+ + 2 Phosphate + Cyanophycin (multi-Larginyl-poli [L--aspartic acid]) polimer (n+2) in the cytosol. Cyanophycin sinthetase, encoded by WP_072956263.1.

Purine metabolism
- ATP + Deoxyadenosine → ADP + DAMP + H+ in the cytosol. Deoxyadenosine kinase (EC 2.7.1.76), encoded by WP_072960753.1.

Other Amino Acid Metabolism
- D-Alanine + H2O + O2 → Hydrogen peroxide + Ammonium + Pyruvate in the cytosol. D amino acid oxidase (EC 1.4.3.3), encoded by WP_072962638.1.
- L-Alanine + Reduced glutathione → Cys-Gly + 5 L Glutamyl L alanine in the cytosol. G glutamyltransferase (EC 2.3.2.2), encoded by WP_072953043.1.

Folate biosynthesis
- Dihydroneopterin → Glycolaldehyde + 2 Amino 4 hydroxy 6 hydroxymethyl 7 8 dihydropteridine in the cytosol. Dihydroneopterin aldolase, encoded by WP_072954889.1.
- 4-Aminobenzoate + 2 Amino 4 hydroxy 6 hydroxymethyl 7 8 dihydropteridine → Dihydropteroate + H2O in the cytosol. Dihydropteroate synthase, encoded by WP_072954752.1 or WP_083531570.1.

UTP/CTP de novo Synthesis
- (S)-Dihydroorotate + Menaquinone 6 ⇌ Orotate + Menaquinol 6 in the cytosol. DHORD3 (EC 1.3.3.1), encoded by WP_072953934.1.

Phenylacetyl-CoA pathway
- CoA + 2 H2O + 1,2-Dihydroxy-1,2-dihydrophenylacetyl-CoA → (3S)-3-Hydroxyadipyl-CoA + Acetyl-CoA + H+ + H2 in the cytosol. 1,2-Dihydroxy-1,2-dihydrophenylacetyl-CoA Hydratase/Isomerase/Ketothiolase complex, encoded by WP_072953339.1 and WP_072953343.1 and WP_072953350.1.

Polyprenyl Metabolism
- Farnesyl diphosphate + 7 Isopentenyl diphosphate → 7 Diphosphate + All trans Decaprenyl diphosphate in the cytosol. Decaprenyl synthase (EC 2.5.1.91), encoded by WP_072958043.1.
- Isopentenyl diphosphate + All trans Decaprenyl diphosphate → Diphosphate + Undecaprenyl diphosphate in the cytosol. Undecaprenyl-diphosphate synthase, encoded by WP_072958043.1.

Putative Transporters
- D-Galactarate [extracellular space] + H+ [extracellular space] ⇌ D-Galactarate [cytosol] + H+ [cytosol]. D-galactarte transport via proton symport, reversible, no gene assigned.

Glycine, serine and threonine metabolism
- Glycine + H+ + Lipoylprotein → CO2 + S Aminomethyldihydrolipoylprotein in the cytosol. Glycine-cleavage complex (EC 1.4.4.2), no gene assigned.

One carbon pool by folate
- 5,6,7,8-Tetrahydrofolate + S Aminomethyldihydrolipoylprotein → 5,10-Methylenetetrahydrofolate + Ammonium + Dihydrolipolprotein in the cytosol. Glycine cleavage complex (EC 2.1.2.10), encoded by WP_072953064.1 or (WP_072953064.1 and WP_072953296.1).

Glucan Metabolism
- 3 H2O + Beta-1,3/1,4-glucan (Barley, n=4, Glc beta1->3,4 Glc) → 4 D-Glucose in the cytosol. Glucan hydrolysis by beta-1,4- and beta-1,3 glucosidase, encoded by WP_072959291.1 or WP_072963222.1 or WP_072963510.1.
- 5 H2O + Beta-1,3/1,4-glucan (Barley, n=6, Glc beta1->3,4 Glc) → 6 D-Glucose in the cytosol. Glucan hydrolysis by beta-1,4- and beta-1,3 glucosidase, encoded by WP_072959291.1 or WP_072963222.1 or WP_072963510.1.

Glyoxylate and dicarboxylate metabolism
- Glycine + H2O + O2 → Glyoxylate + Hydrogen peroxide + Ammonium in the cytosol. Glycine oxidase (EC 1.4.3.19, 1.4.3.3), encoded by WP_072962638.1.
- Glyoxylate + H2O + NAD+ → 2 H+ + NADH + Oxalate in the cytosol. Glyoxylate oxidase, encoded by WP_072958668.1.

Glycogen Metabolism
- 1124 H2O + Glycogen (n=1500 repeat units) (glc alpha 1,4/6 glc) → 750 D-Glucose + 375 Maltose in the extracellular space. Glycogen hydrolysis by samylases, encoded by WP_072953098.1.

Calvin cycle/Pentose phosphate pathway
- (R)-S-Lactoylglutathione ⇌ Reduced glutathione + Methylglyoxal in the cytosol. Glyoxalase I; Ni-dependent (EC 4.4.1.5), encoded by WP_072963844.1.

Glutathione metabolism
- 2 Reduced glutathione + Hydrogen peroxide → Oxidized glutathione + 2 H2O in the cytosol. Glutathione peridoxase (EC 1.11.1.9), encoded by WP_072955908.1.
- ATP + 2 H2O + 5-Oxoproline → ADP + L-Glutamate + H+ + Phosphate in the cytosol. 5-Oxoproline amidohydrolase (ATP-hydrolysing) (ir) (EC 3.5.2.9), no gene assigned.

Terpenoid backbone biosynthesis
- Hydroxymethylglutaryl CoA → Acetoacetate + Acetyl-CoA in the cytosol. Hydroxymethylglutaryl-CoA lyase (EC 4.1.3.4), encoded by WP_072962264.1.

Fatty acid elongation
- Acetyl-CoA + 20 H+ + 7 Malonyl-CoA + 14 NADPH → 7 CO2 + 8 CoA + 6 H2O + Hexadecanoate (n-C16:0) + 14 NADP+ in the cytosol. B-ketoacyl synthetase (palmitate, n-C16:0) (EC 2.3.1.85), encoded by WP_072952831.1 and WP_072955612.1.

Laminarine Metabolism
- H2O + Laminaribiose → 2 D-Glucose in the cytosol. Laminaribiase, encoded by WP_072963222.1 or WP_072963510.1.
- 14 H2O + Laminarin (n=30 repeat units, beta -1,3 glc) → 15 Laminaribiose in the extracellular space. Laminarinase (extracellular), encoded by WP_072959291.1.

1 2 Propanediol Catabolism
- CoA + NAD+ + Propanal ⇌ H+ + NADH + Propanoyl-CoA in the cytosol. Methylmalonate-semialdehyde dehydrogenase (propanol) (EC 1.2.1.87), no gene assigned.

Wood Ljungadhl Pathway
- H+ + 5,10-Methylenetetrahydrofolate + 2 NADH + Ferredoxin (oxidized form 4:2) ⇌ 5-Methyltetrahydrofolate + 2 NAD+ + Ferredoxin (reduced form 4:2) in the cytosol. 5,10-methylenetetrahydrofolate reductase (Ferredoxin) Electron bifurcating, no gene assigned.

Respiratory chain
- H+ + NADPH + Menaquinone 6 → NADP+ + Menaquinol 6 in the cytosol. NADPHQR, encoded by WP_072952652.1.

Nicotinate and nicotinamide metabolism
- H+ + Nicotinate + 5-Phospho-alpha-D-ribose 1-diphosphate → Nicotinate D-ribonucleotide + Diphosphate in the cytosol. NAPRTase (EC 2.4.2.11), encoded by WP_072953610.1.

Other
- H+ + Ammonia ⇌ Ammonium in the cytosol. Ammomnium proton dissociation, spontaneous (no gene).

Biomass and maintenance functions
- ATP + H2O → ADP + H+ + Phosphate in the cytosol. Nucleoside-triphosphatase (ATP) (EC 3.6.4.9), encoded by WP_072953880.1 or WP_072959089.1 or WP_072959415.1.
- ATP + H2O → ADP + H+ + Phosphate in the cytosol. ATP maintenance requirement (EC 3.6.1.15, 3.6.1.3, 3.6.1.5), spontaneous (no gene).

Nitrite metabolism
- Nitrate + Reduced thioredoxin → H2O + Nitrite + Oxidized thioredoxin in the cytosol. NTRARz, encoded by WP_072959344.1.

Arabinogalactan biosynthesis
- DTDP-L-rhamnose + Undecaprenyl diphospho N-acetyl-glucosamine → DTDP + H+ + Rhamanosyl-N-acetylglucosamyl-undecaprenyl diphosphate in the cytosol. Rhamnosyltransferase (LPS O16 antigen biosynthesis), encoded by WP_072956201.1.

Photorespiration/Glyoxylate Degredation
- H+ + Oxalate → CO2 + Formate in the cytosol. Oxalate decarboxylase (EC 4.1.1.2), encoded by WP_072952873.1 or WP_072961996.1.

Gluconeogenesis
- H+ + Pyruvate + Lipoamide → CO2 + S-Acetyldihydrolipoamide in the cytosol. Pyruvate dehydrogenase (lipoamide) (EC 1.2.4.1), encoded by WP_072963213.1.
- CoA + S-Acetyldihydrolipoamide ⇌ Acetyl-CoA + Dihydrolipoamide in the cytosol. Pyruvate dehydrogenase (dihydrolipoamide) reversible (EC 2.3.1.12), no gene assigned.

Phenylalanine metabolism
- H2 + O2 + Phenylacetyl-CoA → 1,2-Dihydroxy-1,2-dihydrophenylacetyl-CoA in the cytosol. Phenylacetyl-CoA oxygenase/reductase, encoded by WP_039364405.1 and WP_072953351.1 and WP_072953353.1 and WP_072953354.1 and WP_072953355.1.

Respiration
- ATP + Diphosphate → ADP + Inorganic triphosphate in the cytosol. Polyphosphate kinase, encoded by WP_072954381.1 or WP_072959096.1.
- ATP + Phosphate → ADP + Diphosphate in the cytosol. Polyphosphate kinase, encoded by WP_072954381.1 or WP_072959096.1.

Vitamin B6 metabolism
- O2 + Pyridoxine → Hydrogen peroxide + Pyridoxal in the cytosol. Pyridoxine oxidase (EC 1.4.3.5), encoded by WP_072954505.1.

Pyridoxine Metabolism
- 2 Hydrogen peroxide + Pyridoxamine → 2 H2O + Ammonium + 0.5 O2 + Pyridoxal in the cytosol. Pyridoxal oxidase (EC 1.4.3.5), encoded by WP_072954505.1.

Alternate Carbon source
- H2O + Raffinose → D-Fructose + Melibiose in the periplasm. Raffinose hydrolase (EC 3.2.1.26), no gene assigned.

Pentose and glucuronate interconversions
- H+ [extracellular space] + Ribitol [extracellular space] → H+ [cytosol] + Ribitol [cytosol]. Ribitol transport in via proton symporter, no gene assigned.
- NAD+ + Ribitol ⇌ H+ + NADH + D-Ribulose in the cytosol. Ribitol dehydrogenase (EC 1.1.1.56), encoded by WP_072953654.1 or WP_072959611.1.

Secondary transporters
- H+ [extracellular space] + D-Sorbitol [extracellular space] → H+ [cytosol] + D-Sorbitol [cytosol]. D sorbitol transport in via proton symport, encoded by WP_072960983.1.

Lipopolysaccharide biosynthesis
- DTDP-L-rhamnose + NADP+ ⇌ DTDP-4-dehydro-6-deoxy-L-mannose + H+ + NADPH in the cytosol. DTDP-4-dehydrorhamnose reductase (EC 1.1.1.133), encoded by WP_072958030.1.

Cofactor and Prosthetic Group Metabolism
- Hydrogen peroxide + Reduced thioredoxin → 2 H2O + Oxidized thioredoxin in the cytosol. Hydrogen peroxide reductase (thioredoxin) (EC 1.11.1.16), encoded by (WP_072952833.1 and WP_072952871.1) or (WP_072962407.1 and WP_072962583.1).

ATP-driven transport
- ATP [cytosol] + H2O [cytosol] + L-Threonine [extracellular space] → ADP [cytosol] + H+ [cytosol] + Phosphate [cytosol] + L-Threonine [cytosol]. L-threonine transport via ABC system, no gene assigned.

Aminosugar metabolism
- H2O + UDP-N-acetyl-D-glucosamine → N-Acetyl-D-mannosamine + H+ + UDP in the cytosol. UDP-N-acetyl-D-glucosamine 2-epimerase (Hydrolysis) (EC 5.1.3.7), encoded by WP_072964029.1.